Organism: Capsicum baccatum. Proteins placed by automatic annotation (unreviewed entries).

Member: L-gulonolactone oxidase (EC 1.1.3.8). Genes: CQW23_30723 (A0A2G2V9M7), CQW23_19462 (A0A2G2W5W4)
  L-gulono-1,4-lactone + O2 = L-ascorbate + H2O2 + H(+) [RHEA:32363]
Other members. Genes: CQW23_24904 (A0A2G2VW57)

Pathway: L-ascorbate biosynthesis (cofactor biosynthesis) in Capsicum baccatum.
